Pentose and glucuronate interconversions - Alysiella crassa
KEGG pathway acrs00040
Organism: Alysiella crassa (Prokaryotes > Bacteria > Betaproteobacteria > Alysiella)
Projected from a reference pathway through KEGG orthologs, so not all of it need apply to this organism.
Class: Metabolism > Carbohydrate metabolism

Reactions
D-Xylulose <=> D-Xylulose 5-phosphate. ATP + D-Xylulose <=> ADP + D-Xylulose 5-phosphate (R01639, EC 2.7.1.17). Catalysed by xylulokinase: xylB (LVJ80_00360).
D-Glucose 1-phosphate => UDP-glucose. UTP + D-Glucose 1-phosphate <=> Diphosphate + UDP-glucose (R00289, EC 2.7.7.9). Catalysed by UTP--glucose-1-phosphate uridylyltransferase: galU (LVJ80_00855).
D-Arabitol <=> D-Xylulose. D-Arabitol + NAD+ <=> D-Xylulose + NADH + H+ (R05604, EC 1.1.1.11). Catalysed by D-arabinitol 4-dehydrogenase: dalD (LVJ80_00355).
